Trehalose biosynthesis in Streptomyces natalensis ATCC 27448

Class: Glycan biosynthesis. Proteins placed by automatic annotation (unreviewed entries).

Member: trehalose-phosphatase (EC 3.1.3.12). Genes: SNA_37225 (A0A0D7CCM3)
  alpha,alpha-trehalose 6-phosphate + H2O = alpha,alpha-trehalose + phosphate [RHEA:23420]
Other members. Genes: SNA_30505 (A0A0D7CF48)
